Molybdopterin biosynthesis in Mycolicibacterium elephantis DSM 44368

Class: Cofactor biosynthesis. Proteins placed by automatic annotation (unreviewed entries).

Member: molybdopterin molybdotransferase (EC 2.10.1.1). Genes: MELE44368_17195 (A0A439DVL8), MELE44368_16600 (A0A439DW12)
  adenylyl-molybdopterin + molybdate = Mo-molybdopterin + AMP + H(+) [RHEA:35047]
Member: GTP 3',8-cyclase (EC 4.1.99.22). Genes: moaA (MELE44368_18210, A0A439DU90)
  GTP + AH2 + S-adenosyl-L-methionine = (8S)-3',8-cyclo-7,8-dihydroguanosine 5'-triphosphate + 5'-deoxyadenosine + L-methionine + A + H(+) [RHEA:49576]
Member: cyclic pyranopterin monophosphate synthase (EC 4.6.1.17). Genes: MELE44368_23980 (A0A439DQM5)
  (8S)-3',8-cyclo-7,8-dihydroguanosine 5'-triphosphate = cyclic pyranopterin phosphate + diphosphate [RHEA:49580]
Other members. Genes: MELE44368_18205 (A0A439DU80)
